N-acetylneuraminate metabolism in Microbacterium thalassium

Class: Amino-sugar metabolism. Proteins placed by automatic annotation (unreviewed entries).

Member: N-acylneuraminate cytidylyltransferase (EC 2.7.7.43). Genes: HD594_002027 (A0A7X0KV46)
  an N-acylneuraminate + CTP = a CMP-N-acyl-beta-neuraminate + diphosphate [RHEA:11344]
